Organism: Schistocephalus solidus. Proteins placed by automatic annotation (unreviewed entries).

Sub-pathway: pyridoxal 5'-phosphate from pyridoxine 5'-phosphate
Step 1 of 1: pyridoxal 5'-phosphate synthase (EC 1.4.3.5). Genes: SSLN_LOCUS12148 (A0A183T6Q2)
  pyridoxine 5'-phosphate + O2 = pyridoxal 5'-phosphate + H2O2 [RHEA:15149]
  pyridoxamine 5'-phosphate + O2 + H2O = pyridoxal 5'-phosphate + H2O2 + NH4(+) [RHEA:15817]

Pathway: pyridoxal 5'-phosphate salvage (cofactor metabolism) in Schistocephalus solidus.
